Organism: Capsicum annuum
Source: MapMan bin assignment (PLAZA 5.0)

Genes assigned to this bin (1):
- CAN.G1854.1

MapMan bin: Multi-process regulation > Programmed Cell Death (PCD) system > CPR5-CKI signalling pathway > regulatory nucleoporin (CPR5)
Identifier: 27.2.9.1
Parent bin: Multi-process regulation > Programmed Cell Death (PCD) system > CPR5-CKI signalling pathway
